A KEGG organism pathway
Organism: Paracoccus mutanolyticus (Prokaryotes > Bacteria > Alphaproteobacteria > Paracoccus)
Derived from the reference map by orthology, which does not show that the pathway is active here.
Only part of this genome's gene assignments is listed here.

Interactions and regulation (reference wiring, genes placed by orthology)
Key: -> activation, -| inhibition, => induced expression, =| repressed expression, --- binding, -+- dissociation, ..> indirect effect, -/- lost interaction, ... state change.
DPM13_06880 [crp] => DPM13_03125 [zur]

Genes
DPM13_18080: 3-deoxy-7-phosphoheptulonate synthase class II [K01626; EC 2.5.1.54]
DPM13_13940: aminodeoxychorismate/anthranilate synthase component II [K01658; EC 4.1.3.27]
DPM13_18095: ABC transporter ATP-binding protein [K01995]
DPM13_05060: ABC transporter ATP-binding protein [K01996]
DPM13_18105: branched-chain amino acid ABC transporter permease [K01997]
DPM13_05045: branched-chain amino acid ABC transporter permease [K01998]
DPM13_18090: branched-chain amino acid ABC transporter substrate-binding protein [K01999]
DPM13_05925: ABC transporter permease [K02034]
DPM13_05890: ABC transporter substrate-binding protein [K02035]
DPM13_14480: ABC transporter substrate-binding protein [K02035]
DPM13_18610: hypothetical protein [K02035]
DPM13_05775: spermidine/putrescine ABC transporter ATP-binding protein [K02052]
DPM13_13855: spermidine/putrescine ABC transporter ATP-binding protein [K02052]
DPM13_18575: Fe3+/spermidine/putrescine ABC transporter ATP-binding protein [K02052]
DPM13_05780: ABC transporter permease [K02053]
DPM13_13875: ABC transporter permease [K02053]
DPM13_13870: ABC transporter permease [K02054]
DPM13_05790: ABC transporter substrate-binding protein [K02055]
DPM13_13860: ABC transporter substrate-binding protein [K02055]
DPM13_13865: ABC transporter substrate-binding protein [K02055]
DPM13_18550: signal peptide prediction [K02055]
DPM13_18560: ABC transporter substrate-binding protein [K02055]
DPM13_09990: preprotein translocase subunit SecA [K03070; EC 7.4.2.8]
DPM13_07600: protein-export chaperone SecB [K03071]
DPM13_06215: preprotein translocase subunit SecE [K03073]
DPM13_06035: preprotein translocase subunit SecY [K03076]
DPM13_04540: signal recognition particle-docking protein FtsY [K03110]
yajC (DPM13_16560): preprotein translocase subunit YajC [K03210]
DPM13_12040: membrane protein insertase YidC [K03217]
DPM13_06005: LuxR family transcriptional regulator [K07782]
DPM13_03125: transcriptional repressor [K09823]
DPM13_08205: EamA-like transporter family protein [K09936]
DPM13_06880: Crp\/Fnr family transcriptional regulator [K10914]
DPM13_10595: autoinducer-2 (AI-2) modifying protein LsrG [K11530; EC 5.3.1.32]
ribD (DPM13_19180): bifunctional diaminohydroxyphosphoribosylaminopyrimidine deaminase/5-amino-6-(5-phosphoribosylamino)uracil reductase RibD [K11752; EC 3.5.4.26, 1.1.1.193]
DPM13_19225: oligopeptide ABC transporter substrate-binding protein OppA [K15580]
trbJ (DPM13_09115): P-type conjugative transfer protein TrbJ [K20266]
DPM13_09140: conjugal transfer protein TrbC [K20528]
DPM13_09125: conjugal transfer protein [K20529]
DPM13_09120: conjugal transfer protein TrbE [K20530; EC 7.4.2.8]
DPM13_01310: conjugal transfer protein TraI [K20533]

This pathway is Quorum sensing - Paracoccus mutanolyticus.
KEGG pathway pmut02024
Class: Cellular Processes > Cellular community - prokaryotes

Quorum sensing (QS) is a regulatory system that allows bacteria to share information about cell density and adjust gene expression accordingly. All QS bacteria produce and release chemical signal molecules called autoinducers (AIs) that increase in concentration as a function of cell density. The most commonly studied AIs belong to one of the following three categories: acylated homoserine lactones, also referred to as AI-1, used by Gram-negative bacteria; peptide signals, used by Gram-positive bacteria; and AI-2, used by both Gram-negative and Gram-positive bacteria. QS can be divided into at least 4 steps: production of AIs by the bacterial cell; release of AIs, either actively or passively, into the surrounding environment; recognition of AIs by specific receptors; and leading to changes in gene regulation once they exceed a threshold concentration. The processes controlled by QS include virulence, competence, conjugation, antibiotic production, motility, sporulation, and biofilm formation.
